Pathway: Cationic antimicrobial peptide (CAMP) resistance - Campylobacter mucosalis
KEGG pathway cmuc01503
Organism: Campylobacter mucosalis (Prokaryotes > Bacteria > Campylobacterota > Campylobacter)
Genes are placed on KEGG's reference pathway by orthology. The organism may not use every step.
Class: Human Diseases > Drug resistance: antimicrobial

Cationic antimicrobial peptides (CAMPs) play an important role in host defense against microbial infection and are key components of the innate immune response. These are found among all classes of life ranging from prokaryotes to humans. In addition to the natural peptides, thousands of synthetic variants have been produced. CAMPs weaken the integrity of the bacterial inner and outer membranes and subsequently kill bacterial cells. On the other hand, bacteria have developed a number of mechanisms against CAMPs. These resistance mechanisms include decreased affinity to CAMPs by substitution of anionic cell surface constituents with cationic molecules; biosynthesis and crosslinking of cell envelope components; external trapping mechanisms that bind or neutralize the CAMPs by direct secretion of proteins, or the release of CAMPs binding molecules from the host cell surface; membrane efflux pumps; and production of peptidases.

Interactions and regulation (reference wiring, genes placed by orthology)
cmeA/CMCT_0768 [acrA] binds cmeB/CMCT_0769 [acrB].
The complex of cmeA/CMCT_0768 [acrA] + cmeB/CMCT_0769 [acrB] binds CMCT_0767 [tolC]/CMCT_0770 [tolC].
lpxA activates KDO2-lipid A.

Genes
eptC (CMCT_1260): phosphoethanolamine transferase [K03760; EC 2.7.8.43]
amiA (CMCT_1323): N-acetylmuramoyl-L-alanine amidase [K01448; EC 3.5.1.28]
htrA (CMCT_0647): periplasmic heat shock serine protease HtrA, Do family [K04771; EC 3.4.21.107]
CMCT_1775: putative protease (PDZ domain) [K04771; EC 3.4.21.107]
cmeA (CMCT_0139): multidrug efflux system CmeABC, periplasmic fusion protein CmeA [K03585]
CMCT_0768: RND family efflux system, membrane fusion protein [K03585]
cmeB (CMCT_0138): multidrug efflux system CmeABC, inner membrane drug transporter CmeB [K18138]
CMCT_0769: RND family efflux system, inner membrane transporter, AcrB family [K18138]
CMCT_0767: type I secretion system outer membrane protein, TolC family [K12340]
CMCT_0770: hypothetical protein [K12340]
lpxA (CMCT_1538): UDP-N-acetylglucosamine acyltransferase [K00677; EC 2.3.1.129]
